A KEGG organism pathway
Organism: Deinococcus ficus (Prokaryotes > Bacteria > Deinococcota > Deinococcus)
Genes are placed on KEGG's reference pathway by orthology. The organism may not use every step.

Reaction sequence 1:
Step 1: D-Galactose <=> alpha-D-Galactose (R10619, EC 5.1.3.3). Catalysed by aldose 1-epimerase: DFI_01730, DFI_17890.
Step 2: alpha-D-Galactose => alpha-D-Galactose 1-phosphate. ATP + alpha-D-Galactose <=> ADP + alpha-D-Galactose 1-phosphate (R01092, EC 2.7.1.6). Catalysed by galactokinase: DFI_17855.
Step 3: alpha-D-Galactose 1-phosphate + UDP-glucose <=> UDP-alpha-D-galactose + D-Glucose 1-phosphate. UDP-glucose + alpha-D-Galactose 1-phosphate <=> D-Glucose 1-phosphate + UDP-alpha-D-galactose (R00955, EC 2.7.7.12). Catalysed by UDPglucose--hexose-1-phosphate uridylyltransferase: DFI_17860.
Step 4: UDP-alpha-D-galactose <=> UDP-glucose. UDP-glucose <=> UDP-alpha-D-galactose (R00291, EC 5.1.3.2). Catalysed by UDP-glucose 4-epimerase: DFI_11385.

Further reactions:
  UDP-alpha-D-galactose <=> UDP-alpha-D-galactofuranose (R00505, EC 5.4.99.9). Catalysed by UDP-galactopyranose mutase: DFI_16835.
  D-Tagatose 6-phosphate <=> D-Tagatose 1,6-bisphosphate. D-Tagatose 6-phosphate + ATP <=> D-Tagatose 1,6-bisphosphate + ADP (R03236, EC 2.7.1.11). Catalysed by 6-phosphofructokinase 1: DFI_08305.
  D-Tagatose 6-phosphate <=> D-Tagatose 1,6-bisphosphate. CTP + D-Tagatose 6-phosphate <=> CDP + D-Tagatose 1,6-bisphosphate (R03237, EC 2.7.1.11). Catalysed by 6-phosphofructokinase 1: DFI_08305.
  D-Tagatose 6-phosphate <=> D-Tagatose 1,6-bisphosphate. UTP + D-Tagatose 6-phosphate <=> UDP + D-Tagatose 1,6-bisphosphate (R03238, EC 2.7.1.11). Catalysed by 6-phosphofructokinase 1: DFI_08305.
  D-Tagatose 6-phosphate <=> D-Tagatose 1,6-bisphosphate. ITP + D-Tagatose 6-phosphate <=> IDP + D-Tagatose 1,6-bisphosphate (R03239, EC 2.7.1.11). Catalysed by 6-phosphofructokinase 1: DFI_08305.
  alpha-D-Glucose <=> alpha-D-Glucose 6-phosphate. ATP + alpha-D-Glucose <=> ADP + alpha-D-Glucose 6-phosphate (R01786, EC 2.7.1.2). Catalysed by glucokinase: DFI_00190, DFI_15260.
  Galactan => D-Galactose. Galactan + H2O <=> D-Galactose + Galactan (R01105, EC 3.2.1.23). Catalysed by beta-galactosidase: DFI_14195.
  alpha-D-Galactosyl-(1->3)-1D-myo-inositol <=> D-Galactose + myo-Inositol. alpha-D-Galactosyl-(1->3)-1D-myo-inositol + H2O <=> myo-Inositol + D-Galactose (R01194, EC 3.2.1.22). Catalysed by alpha-galactosidase: DFI_14200, DFI_17895.
  Raffinose => Sucrose. Raffinose + H2O <=> D-Galactose + Sucrose (R01103, EC 3.2.1.22). Catalysed by alpha-galactosidase: DFI_14200, DFI_17895.
  Sucrose => D-Glucose + D-Fructose. Sucrose + H2O <=> D-Fructose + D-Glucose (R00801, EC 3.2.1.20). Catalysed by alpha-glucosidase: DFI_09010, DFI_10960.
  Melibiose => D-Galactose + D-Glucose. Melibiose + H2O <=> D-Galactose + D-Glucose (R01101, EC 3.2.1.22). Catalysed by alpha-galactosidase: DFI_14200, DFI_17895.
  Stachyose => D-Galactose + Raffinose. Stachyose + H2O <=> Raffinose + D-Galactose (R03634, EC 3.2.1.22). Catalysed by alpha-galactosidase: DFI_14200, DFI_17895.
  D-Gal alpha 1->6D-Gal alpha 1->6D-Glucose => Melibiose + D-Galactose. D-Gal alpha 1->6D-Gal alpha 1->6D-Glucose + H2O <=> D-Galactose + Melibiose (R05549, EC 3.2.1.22). Catalysed by alpha-galactosidase: DFI_14200, DFI_17895.
  D-Glucose 1-phosphate <=> alpha-D-Glucose 6-phosphate (R00959, EC 5.4.2.2). Catalysed by phosphoglucomutase: DFI_09680.
  3-beta-D-Galactosyl-sn-glycerol <=> Glycerol + D-Galactose. 3-beta-D-Galactosyl-sn-glycerol + H2O <=> D-Galactose + Glycerol (R01104, EC 3.2.1.22). Catalysed by alpha-galactosidase: DFI_14200, DFI_17895.
  Epimelibiose <=> D-Mannose + D-Galactose. Epimelibiose + H2O <=> D-Mannose + D-Galactose (R01329, EC 3.2.1.22). Catalysed by alpha-galactosidase: DFI_14200, DFI_17895.
  Melibiitol <=> D-Sorbitol + D-Galactose. Melibiitol + H2O <=> D-Sorbitol + D-Galactose (R02926, EC 3.2.1.22). Catalysed by alpha-galactosidase: DFI_14200, DFI_17895.

Name of this pathway: Galactose metabolism - Deinococcus ficus
KEGG pathway dfc00052
Class: Metabolism > Carbohydrate metabolism

Modules complete in this genome:
  Galactose degradation, Leloir pathway, galactose => alpha-D-glucose-1P (M00632)
  UDP-Gal biosynthesis, Gal => UDP-Gal (M00554)
  UDP-Galf biosynthesis, UDP-Glc => UDP-Galf (M01004)
